Pathway: Sulfur metabolism - Ruoffia tabacinasalis
KEGG pathway rtf00920
Organism: Ruoffia tabacinasalis (Prokaryotes > Bacteria > Bacilli > Ruoffia)
Genes are placed on KEGG's reference pathway by orthology. The organism may not use every step.
Only part of this genome's gene assignments is listed here.
Class: Metabolism > Energy metabolism

Sulfur is an essential element for life and the metabolism of organic sulfur compounds plays an important role in the global sulfur cycle. Sulfur occurs in various oxidation states ranging from +6 in sulfate to -2 in sulfide (H2S). Sulfate reduction can occur in both an energy consuming assimilatory pathway and an energy producing dissimilatory pathway. The assimilatory pathway, which is found in a wide range of organisms, produces reduced sulfur compounds for the biosynthesis of S-containing amino acids and does not lead to direct excretion of sulfide. In the dissimilatory pathway, which is restricted to obligatory anaerobic bacterial and archaeal lineages, sulfate (or sulfur) is the terminal electron acceptor of the respiratory chain producing large quantities of inorganic sulfide. Both pathways start from the activation of sulfate by reaction with ATP to form adenylyl sulfate (APS). In the assimilatory pathway APS is converted to 3'-phosphoadenylyl sulfate (PAPS) and then reduced to sulfite, and sulfite is further reduced to sulfide by the assimilatory sulfite reductase. In the dissimilatory pathway APS is directly reduced to sulfite, and sulfite is further reduced to sulfide by the dissimilatory sulfite reductase. The capacity for oxidation of sulfur is quite widespread among bacteria and archaea, comprising phototrophs and chemolithoautotrophs. The SOX (sulfur-oxidation) system is a well-known sulfur oxidation pathway and is found in both photosynthetic and non-photosynthetic sulfur-oxidizing bacteria. Green sulfur bacteria and purple sulfur bacteria carry out anoxygenic photosynthesis with reduced sulfur compounds such as sulfide and elemental sulfur, as well as thiosulfate (in some species with the SOX system), as the electron donor for photoautotrophic growth. In some chemolithoautotrophic sulfur oxidizers (such as Thiobacillus denitrificans), it has been suggested that dissimilatory sulfur reduction enzymes operate in the reverse direction, forming a sulfur oxidation pathway from sulfite to APS and then to sulfate.

Cysteine biosynthesis, serine => cysteine (module M00021, complete in this genome):
(1) L-Serine => O-Acetyl-L-serine. L-Serine + Acetyl-CoA <=> O-Acetyl-L-serine + CoA (R00586, EC 2.3.1.30). Catalysed by serine O-acetyltransferase: epsC (VQP54_07595).
(2) O-Acetyl-L-serine + Hydrogen sulfide => L-Cysteine. O-Acetyl-L-serine + Hydrogen sulfide <=> L-Cysteine + Acetate (R00897, EC 2.5.1.47). Catalysed by cysteine synthase: cysK (VQP54_07590).

Modules complete in this genome:
Cysteine biosynthesis, serine => cysteine (M00021)
